# Phytohormone action > brassinosteroid > perception and signal transduction > scaffold protein (TTL)

Organism: Cucumis sativus L.
Source: MapMan bin assignment (PLAZA 5.0)

Genes assigned to this bin (2):
- CsaV3_4G033180
- CsaV3_7G005970

Identifier: 11.3.2.5
Parent bin: Phytohormone action > brassinosteroid > perception and signal transduction
